Flp/Tad pili in Roseateles depolymerans KCTC 42856

Genome GCF_001483865.1 (Betaproteobacteria); 1 of 12 orthologous groups present.

- TadD, Flp/Tad pilus assembly pilotin TadD, contains TPR repeats (COG5010): RD2015_RS05445 (WP_083525366.1, 657 aa), RD2015_RS16145 (WP_058935773.1, 176 aa), RD2015_RS17830 (WP_083525755.1, 976 aa)
Not found in this genome: CpaA (COG4960), CpaB (COG3745), CpaC (COG4964), CpaE (COG4963), CpaF (COG4962), Flp (COG3847), RcpB (COG6008), TadB (COG4965), TadC (COG2064), TadE (COG4961), TadF (COG6007)
